Photosynthesis > photophosphorylation > chlororespiration > NADH dehydrogenase-like (NDH) complex > assembly and maintenance > ndhA-specific mRNA splicing factor
Lotus japonicus, MapMan bin assignment (MapMan store resource 543)

Identifier: 1.1.8.1.6.1
Parent bin: Photosynthesis > photophosphorylation > chlororespiration > NADH dehydrogenase-like (NDH) complex > assembly and maintenance

Genes assigned to this bin (2):
- lotjagi5g1v0345900
- lotjagi5g1v0346600
